Pathway: Fanconi anemia pathway - Xenopus laevis (African clawed frog)
KEGG pathway xla03460
Organism: Xenopus laevis (African clawed frog) (Eukaryotes > Animals > Amphibians > Anura)
Genes are placed on KEGG's reference pathway by orthology. The organism may not use every step.
Class: Genetic Information Processing > Replication and repair

The Fanconi anemia pathway is required for the efficient repair of damaged DNA, especially interstrand cross-links (ICLs). DNA ICL is directly recognized by FANCM and associated proteins, that recruit the FA core complex. The FA core complex monoubiquitinates FANCD2 and FANCI. The monoubiquitinated FANCD2/FANCI becomes an active form and interacts with a series of DNA repair proteins and facilitates downstream repair pathways. Fanconi anemia is caused by mutations in one of at least 13 FA genes and is characterized by congenital growth abnormalities, bone marrow failure and cancer predisposition.

[Interactions and regulation (reference wiring, genes placed by orthology)]
* The complex of atrip.L/atrip.S + atr.L phosphorylates fancm.L, fanca.L, fancg.S and fanci.L.
* fancm.L binds faap24.L and cenps.L/cenpx.L.
* faap24.L binds telo2.L.
* telo2.L activates atr.L.
* atr.L phosphorylates brca1.L.
* The complex of usp1.L/usp1.S + wdr48.L/wdr48.S inhibits fancl.L.
* The complex of fancm.L + fancg.S + fancl.L + faap100.L + fanca.L + fancb.L + ube2t.S + cenps.L/cenpx.L + fancc.L + faap24.L + hes1.S group (hes1.S, hes1.L, hes4.L, hes4.S) + fance.L + fancf.L ubiquitinates fanci.L and fancd2.L.
* fancd2.L activates brca2.L and fan1.L.
* brca2.L activates rad51.L/rad51.S.
* fan1.L activates the complex of mlh1.S + pms2.L.
* The complex of blm.L/blm.S + rmi1.L + rmi2.L + top3b.L/top3a.L binds fancm.L and rpa1.S group (rpa1.S, rpa1.L, rpa2.S, rpa2.L, rpa3.S, rpa3.L).
* brip1.L binds the complex of palb2.S/palb2.L + brca2.L.
* brip1.L activates the complex of mlh1.S + pms2.L.
* The complex of palb2.S/palb2.L + brca2.L activates rad51c.L.

[Genes]
* rev3l.L (100316923): REV3 like, DNA directed polymerase zeta catalytic subunit L homeolog [K02350; EC 2.7.7.7]
* rev3l.S (108717934): DNA polymerase zeta catalytic subunit isoform X1 [K02350; EC 2.7.7.7]
* top3b.L (398564): DNA topoisomerase III beta L homeolog [K03165; EC 5.6.2.1]
* top3a.L (444125): DNA topoisomerase III alpha L homeolog [K03165; EC 5.6.2.1]
* polh.S (446909): DNA-directed DNA polymerase eta [K03509; EC 2.7.7.7]
* poli.S (108707336): DNA polymerase iota isoform X1 [K03510; EC 2.7.7.7]
* polk.L (446387): DNA-directed DNA polymerase kappa [K03511; EC 2.7.7.7]
* rev1.L (108708422): DNA repair protein REV1 [K03515; EC 2.7.7.-]
* rev1.S (431964): REV1, DNA directed polymerase S homeolog [K03515; EC 2.7.7.-]
* rad51.L (380251): DNA repair protein RAD51 homolog B [K04482]
* rad51.S (397726): DNA repair protein RAD51 homolog A [K04482]
* hes1.S (379073): transcription factor HES-1-B [K06054]
* hes1.L (397813): transcription factor HES-1-A [K06054]
* hes4.L (398258): transcription factor HES-4-B [K06054]
* hes4.S (398579): transcription factor HES-4-A [K06054]
* atr.L (398197): serine/threonine-protein kinase atr [K06640; EC 2.7.11.1]
* rpa1.S (108708846): replication protein A 70 kDa DNA-binding subunit-like [K07466]
* rpa1.L (397937): replication protein A 70 kDa DNA-binding subunit [K07466]
* mlh1.S (100036779): mutL homolog 1 S homeolog [K08734]
* brca2.L (108708691): breast cancer type 2 susceptibility protein isoform X1 [K08775]
* mus81.L (108713940): crossover junction endonuclease MUS81 isoform X1 [K08991; EC 3.1.22.-]
* slx4.L (432277): uncharacterized protein LOC432277 [K10484]
* brca1.L (399391): breast cancer 1 L homeolog [K10605; EC 2.3.2.27]
* fancl.L (734197): FA complementation group L L homeolog [K10606; EC 2.3.2.27]
* rpa2.S (100036853): replication protein A 32 kDa subunit-B [K10739]
* rpa2.L (443819): replication protein A 32 kDa subunit-A [K10739]
* rpa3.S (446650): replication protein A3 S homeolog [K10740]
* rpa3.L (495401): replication protein A3 L homeolog [K10740]
* ercc4.L (446411): excision repair cross-complementation group 4 L homeolog [K10848; EC 3.1.-.-]
* ercc1.L (380190): excision repair cross-complementing 1 [K10849]
* pms2.L (108701593): mismatch repair endonuclease PMS2 [K10858]
* rad51c.L (108708318): DNA repair protein RAD51 homolog 3 isoform X1 [K10870]
* eme1.L (100137639): essential meiotic structure-specific endonuclease 1 L homeolog [K10882; EC 3.1.22.-]
* eme2.L (108701630): probable crossover junction endonuclease EME2 [K10883]
* fanca.L (734195): FA complementation group A L homeolog [K10888]
* fancb.L (108707919): Fanconi anemia group B protein [K10889]
* fancc.L (100329211): FA complementation group C L homeolog [K10890]
* fancd2.L (734196): FA complementation group D2 L homeolog [K10891]
* fance.L (108708145): Fanconi anemia group E protein isoform X1 [K10892]
* fancf.L (446262): FA complementation group F L homeolog [K10893]
* fancg.S (100125673): FA complementation group G S homeolog [K10894]
* fanci.L (100327240): FA complementation group I L homeolog [K10895]
* fancm.L (100286772): FA complementation group M L homeolog [K10896]
* palb2.S (108703181): partner and localizer of BRCA2 isoform X1 [K10897]
* palb2.L (733293): partner and localizer of BRCA2 [K10897]
* faap24.L (496036): uncharacterized protein LOC496036 [K10898]
* blm.L (108711520): Bloom syndrome protein homolog [K10901; EC 5.6.2.4]
* blm.S (373628): Bloom syndrome protein homolog [K10901; EC 5.6.2.4]
* atrip.L (443563): ATR interacting protein L homeolog [K10905]
* atrip.S (496388): ATR interacting protein S homeolog [K10905]
* rmi1.L (446710): recQ-mediated genome instability protein 1 [K10990]
* faap100.L (414454): uncharacterized protein LOC414454 [K10993]
* telo2.L (443621): telomere length regulation protein TEL2 homolog isoform X1 [K11137]
* cenps.L (431958): centromere protein S [K11511]
* usp1.L (398530): ubiquitin carboxyl-terminal hydrolase 1 [K11832; EC 3.4.19.12]
* usp1.S (447465): ubiquitin specific peptidase 1 S homeolog [K11832; EC 3.4.19.12]
* ube2t.S (379797): ubiquitin-conjugating enzyme E2 T [K13960; EC 2.3.2.23]
* slx1a.L (779287): structure-specific endonuclease subunit slx1 [K15078; EC 3.6.1.-]
* cenpx.L (108700977): centromere protein X isoform X1 [K15360]
* wdr48.L (108718722): WD repeat-containing protein 48 [K15361]
* wdr48.S (414700): WD repeat-containing protein 48 isoform X1 [K15361]
* brip1.L (398837): BRCA1 interacting helicase 1 L homeolog [K15362; EC 5.6.2.3]
* fan1.L (108711349): fanconi-associated nuclease 1 [K15363; EC 3.1.21.-, 3.1.4.1]
* rmi2.L (108701524): recQ-mediated genome instability protein 2 [K15365]
